Target: SLC35F3
Organism: Homo sapiens
Evidence: text mining, prediction, high-throughput screens or automatic expansion of pathway diagrams; not curated as such by hand
Identifier: Q8IY50
Protein name: Solute carrier family 35 member F3

Text-mined or predicted regulation:
1. Transcription factors without a cited paper, each regulates transcription of SLC35F3: CEBPA, CTCF, EGR1, ESR1, FOS, FOXA1, GATA2, GATA3, HNF4A, MITF, PRDM14, SOX2, STAT1, TAL1, TFAP2C, ZNF263 [PAZAR, DoRothEA confidence D]; POU2F2, USF1, USF2 [ENCODE-distal]; PRDM1 [ReMap, DoRothEA confidence D]